One subsystem of KBase model GCF_000183665.1, a genome-scale metabolic model of Candidatus Liberibacter solanacearum CLso-ZC1: 8 reactions and 4 genes.
The model file names no subsystems; reactions are grouped by the subsystem or pathway that their identifiers have in BiGG, VMH, KEGG or MetaCyc, so a group may be only a fragment of its pathway.

1. ATP:NAD+ 2'-phosphotransferase, EC 2.7.1.23
   ATP + NAD <-> NADP + ADP + H+  (cytosol)
   Genes: CKC_RS00805
   KEGG R00104

2. L-aspartate:oxygen oxidoreductase, EC 1.4.3.16
   O2 + L-Aspartate -> H2O2 + H+ + Iminoaspartate  (cytosol)
   KEGG R00481

3. glycerone phosphate:iminosuccinate alkyltransferase (cyclizing), EC 2.5.1.72
   Glycerone-phosphate + Iminoaspartate -> 2 H2O + Phosphate + Quinolinate  (cytosol)
   KEGG R04292

4. Nicotinate-nucleotide:pyrophosphate phosphoribosyltransferase (carboxylating), EC 2.4.2.19
   H+ + PRPP + Quinolinate -> CO2 + PPi + Nicotinate ribonucleotide  (cytosol)
   KEGG R03348

5. ATP:nicotinamide-nucleotide adenylyltransferase, EC 2.7.7.1, 2.7.7.18
   ATP + Nicotinate ribonucleotide <-> PPi + Deamido-NAD  (cytosol)
   Genes: CKC_RS02025
   KEGG R03005

6. Deamido-NAD+:L-glutamine amido-ligase (AMP-forming), EC 6.3.5.1
   H2O + ATP + L-Glutamine + Deamido-NAD -> NAD + PPi + AMP + L-Glutamate + 2 H+  (cytosol)
   Genes: CKC_RS03205
   KEGG R00257

7. deamido-NAD+:ammonia ligase (AMP-forming), EC 6.3.1.5, 6.3.5.1
   ATP + NH3 + Deamido-NAD -> NAD + PPi + AMP + 2 H+  (cytosol)
   Genes: CKC_RS03205
   KEGG R00189

8. Nicotinate D-ribonucleotide:diphosphate phosphoribosyltransferase, EC 2.4.2.11
   PPi + Nicotinate ribonucleotide <-> PRPP + Niacin  (cytosol)
   Genes: pncB
   KEGG R01724

Genes: CKC_RS03205, CKC_RS02025, pncB, CKC_RS00805

Subsystem: Nicotinate and nicotinamide metabolism